Thiamine diphosphate biosynthesis in Dissoconium aciculare CBS 342.82

Class: Cofactor biosynthesis. Proteins placed by automatic annotation (unreviewed entries).

Sub-pathway: thiamine diphosphate from thiamine
Step 1 of 1: thiamine diphosphokinase (EC 2.7.6.2). Genes: K489DRAFT_378868 (A0A6J3MC99)
  thiamine + ATP = thiamine diphosphate + AMP + H(+) [RHEA:11576]

Sub-pathway: thiamine phosphate from 4-amino-2-methyl-5-diphosphomethylpyrimidine and 4-methyl-5-(2-phosphoethyl)-thiazole
Step 1 of 1: thiamine phosphate synthase (EC 2.5.1.3); hydroxyethylthiazole kinase (EC 2.7.1.50). Genes: K489DRAFT_378942 (A0A6J3MA58)
  2-(2-carboxy-4-methylthiazol-5-yl)ethyl phosphate + 4-amino-2-methyl-5-(diphosphooxymethyl)pyrimidine + 2 H(+) = thiamine phosphate + CO2 + diphosphate [RHEA:47848]
  4-methyl-5-(2-phosphooxyethyl)-thiazole + 4-amino-2-methyl-5-(diphosphooxymethyl)pyrimidine + H(+) = thiamine phosphate + diphosphate [RHEA:22328]
  2-[(2R,5Z)-2-carboxy-4-methylthiazol-5(2H)-ylidene]ethyl phosphate + 4-amino-2-methyl-5-(diphosphooxymethyl)pyrimidine + 2 H(+) = thiamine phosphate + CO2 + diphosphate [RHEA:47844]
  5-(2-hydroxyethyl)-4-methylthiazole + ATP = 4-methyl-5-(2-phosphooxyethyl)-thiazole + ADP + H(+) [RHEA:24212]

Not placed at a step:
Member. Genes: K489DRAFT_396172 (A0A6J3LVI6), K489DRAFT_377872 (A0A6J3MBC1)
  N(6)-(pyridoxal phosphate)-L-lysyl-[4-amino-5-hydroxymethyl-2-methylpyrimidine phosphate synthase] + L-histidyl-[4-amino-5-hydroxymethyl-2-methylpyrimidine phosphate synthase] + 2 Fe(3+) + 4 H2O = L-lysyl-[4-amino-5-hydroxymethyl-2-methylpyrimidine phosphate synthase] + (2S)-2-amino-5-hydroxy-4-oxopentanoyl-[4-amino-5-hydroxymethyl-2-methylpyrimidine phosphate synthase] + 4-amino-2-methyl-5-(phosphooxymethyl)pyrimidine + 3-oxopropanoate + 2 Fe(2+) + 2 H(+) [RHEA:65756]
